Organism: Syphacia muris. Proteins placed by automatic annotation (unreviewed entries).

Sub-pathway: phosphatidylethanolamine from CDP-diacylglycerol
Step 2 of 2: phosphatidylserine decarboxylase (EC 4.1.1.65). Genes: A0A158R455
  a 1,2-diacyl-sn-glycero-3-phospho-L-serine + H(+) = a 1,2-diacyl-sn-glycero-3-phosphoethanolamine + CO2 [RHEA:20828]

Not placed at a step:
Other members. Genes: A0A0N5ATI7

Pathway: phosphatidylethanolamine biosynthesis (phospholipid metabolism) in Syphacia muris.
